Organism: Frankia canadensis. Proteins placed by automatic annotation (unreviewed entries).

Sub-pathway: dUMP from dCTP
Step 1 of 1: dCTP deaminase (dUMP-forming) (EC 3.5.4.30). Genes: dcd (FRACA_420016, A0A2I2KX21)
  dCTP + 2 H2O = dUMP + NH4(+) + diphosphate [RHEA:19205]

Sub-pathway: dUMP from dCTP (dUTP route)
Step 2 of 2: dUTP diphosphatase (EC 3.6.1.23). Genes: dut (FRACA_2010011, A0A2I2KQ89)
  dUTP + H2O = dUMP + diphosphate + H(+) [RHEA:10248]

Pathway: dUMP biosynthesis (pyrimidine metabolism) in Frankia canadensis.
